SRSF10
Organism: Homo sapiens
Evidence: text mining, prediction, high-throughput screens or automatic expansion of pathway diagrams; not curated as such by hand
Identifier: O75494
Protein name: Serine/arginine-rich splicing factor 10

Text-mined or predicted regulation:
AKT1 (RAC-alpha serine/threonine-protein kinase) acts on SRSF10 [NetworKIN; PMID 17570479]
RPS6KA3 (Ribosomal protein S6 kinase alpha-3) acts on SRSF10 [NetworKIN; PMID 17570479]
E2F4 (Transcription factor E2F4) regulates transcription of SRSF10 [ENCODE-proximal, PAZAR, DoRothEA confidence D; PMID 21247883]
GATA2 (Endothelial transcription factor GATA-2) regulates transcription of SRSF10 [PAZAR, DoRothEA confidence D; PMID 21808000]
Transcription factors without a cited paper, each regulates transcription of SRSF10: BRCA1, E2F1, E2F6, MAX, NRF1, ZBTB33 [ENCODE-proximal]; CEBPA [HOCOMOCO, PAZAR, DoRothEA confidence C]; CTCF, EGR1, ESR1, HNF4A, MITF, STAT1 [PAZAR, DoRothEA confidence D]; ETS1 [ENCODE-proximal, PAZAR, DoRothEA confidence D]; ZFX [ReMap, DoRothEA confidence D]
Phosphorylation at Thr21 by PIK3C3 [PhosphoNetworks]
Phosphorylation at Tyr110 by BTK [PhosphoNetworks]
Phosphorylation at Ser119 by PIK3C3 [PhosphoNetworks]
Phosphorylation at Ser121 by PIK3C3 [PhosphoNetworks]
Phosphorylation at Ser123 by PIK3C3 [PhosphoNetworks]
Phosphorylation at Ser129 by PIK3C3 [PhosphoNetworks]
Phosphorylation at Ser131 by PIK3C3 [PhosphoNetworks]
Phosphorylation at Ser133 by AKT1 [KEA; PMID 17570479]; RPS6KA3 [KEA; PMID 17570479]; PIK3C3 [PhosphoNetworks]
Phosphorylation at Tyr136 by EPHA3 [PhosphoNetworks]
Phosphorylation at Ser141 by PIK3C3 [PhosphoNetworks]
Phosphorylation at Tyr142 by EPHA3 [PhosphoNetworks]
Phosphorylation at Ser143 by PIK3C3 [PhosphoNetworks]; CDK5 [PhosphoNetworks]
Phosphorylation at Ser156 by PIK3C3 [PhosphoNetworks]
Phosphorylation at Ser158 by PIK3C3 [PhosphoNetworks]